Path2Models BMID000000140358: Citrate cycle (TCA cycle)
Organism: Xanthomonas campestris pv. vesicatoria (strain 85-10)
25 reactions and 40 genes.
The model assigns no subsystems; reactions are grouped by the KEGG pathway of their KEGG reaction, so a group may be only a fragment of its pathway. Arrows are two-way because the pipeline did not curate directions.

reaction | equation | compartment | EC | gene rule | PMID
MNXR5404_i: oxalosuccinate carboxy-lyase (2-oxoglutarate-forming) | H(+) + oxalatosuccinate(3-) <=> CO(2) + 2-oxoglutarate | intracellular | 1.1.1.41, 1.1.1.42, 4.1.1.- | XCV3960 or XCV1076 or MetaCyc_GJF8_4065_MONOMER | -
MNXR59171_i: R00621 | 2 H(+) + 2-oxoglutarate + Thiamine diphosphate <=> CO(2) + 3-Carboxy-1-hydroxypropyl-ThPP | intracellular | 1.2.4.2 | XCV1578 or XCV1576 or XCV1577 or XCV2303 or XCV3777 | -
MNXR59473_i: R03316 | [Dihydrolipoyllysine-residue succinyltransferase] S-succinyldihydrolipoyllysine + Thiamine diphosphate <=> 3-Carboxy-1-hydroxypropyl-ThPP + Enzyme N6-(lipoyl)lysine | intracellular | 1.2.4.2 | XCV1578 or XCV1576 or XCV1577 or XCV2303 or XCV3777 | -
MNXR59470_i: R03270 | H(+) + [Dihydrolipoyllysine-residue acetyltransferase] S-acetyldihydrolipoyllysine + Thiamine diphosphate <=> 2-Hydroxyethyl-ThPP + Enzyme N6-(lipoyl)lysine | intracellular | 1.2.4.1 | XCV0475 or XCV0476 or XCV0611 or XCV0473 or XCV1576 or XCV2303 or XCV3777 or XCV3779 | -
MNXR59103_i: pyruvate:thiamin diphosphate acetaldehydetransferase (decarboxylating) | H(+) + H(+) + pyruvate + Thiamine diphosphate <=> CO(2) + 2-Hydroxyethyl-ThPP | intracellular | 1.2.4.1, 2.2.1.6, 4.1.1.1 | XCV0475 or XCV0476 or XCV0611 or XCV3580 or XCV3581 or XCV0473 or XCV1576 or XCV2303 or XCV3777 or XCV3779 or MetaCyc_GJF8_235_MONOMER or MetaCyc_GJF8_483_MONOMER or MetaCyc_GJF8_484_MONOMER or MetaCyc_GJF8_621_MONOMER | -
MNXR31728_i: Isocitrate:NAD+ oxidoreductase (decarboxylating) | NAD(+) + isocitrate(3-) <=> NADH(2-) + CO(2) + 2-oxoglutarate | intracellular | 1.1.1.286, 1.1.1.41 | XCV1076 or XCV3960 | -
MNXR3972_i: 2-oxoglutarate:ferredoxin oxidoreductase (decarboxylating) | 2 H(+) + CO(2) + 2 reduced ferredoxin + succinyl-CoA(5-) <=> CoA + 2 oxidized ferredoxin + 2-oxoglutarate | intracellular | 1.2.7.3 | XCV1576 or XCV1577 or XCV1578 or XCV2303 or XCV3777 | -
MNXR56605_i: pyruvate:ferredoxin 2-oxidoreductase (CoA-acetylating) | H(+) + CO(2) + reduced ferredoxin + acetyl-CoA(4-) <=> CoA + oxidized ferredoxin + pyruvate | intracellular | 1.2.7.-, 1.2.7.1 | XCV0473 or XCV0475 or XCV0476 or XCV0611 or XCV1576 or XCV2303 or XCV3777 or XCV3779 | -
MNXR4383_i: ATP:oxaloacetate carboxy-lyase (transphosphorylating;phosphoenolpyruvate-forming) | CO(2) + ADP + phosphoenolpyruvate <=> ATP + oxaloacetate | intracellular | 4.1.1.49 | XCV0858 | -
MNXR1298_i: acetyl-CoA:oxaloacetate C-acetyltransferase (thioester-hydrolysing) | H2O + acetyl-CoA(4-) + oxaloacetate <=> H(+) + CoA + citrate | intracellular | 2.3.3.1, 2.3.3.3, 4.1.3.7 | XCV3504 or MetaCyc_GJF8_3607_MONOMER | -
MNXR443_i: citrate hydro-lyase (cis-aconitate-forming) | H2O + cis-aconitate(3-) <=> citrate | intracellular | 4.2.1.3, 4.2.1.4 | XCV1158 or XCV1924 or XCV1927 or MetaCyc_GJF8_1193_MONOMER or MetaCyc_GJF8_1980_MONOMER or MetaCyc_GJF8_1983_MONOMER | -
MNXR389_i: acetyl-CoA:oxaloacetate C-acetyltransferase [(pro-S)-carboxymethyl-forming, ADP-phosphorylating] | CoA + citrate + ATP <=> acetyl-CoA(4-) + oxaloacetate + ADP + phosphate | intracellular | 2.3.3.8, 4.1.3.6 | XCV3504 | -
MNXR15075_i: acetyl-CoA:enzyme N6-(dihydrolipoyl)lysine S-acetyltransferase | dihydrolipoylprotein + acetyl-CoA(4-) <=> CoA + [Dihydrolipoyllysine-residue acetyltransferase] S-acetyldihydrolipoyllysine | intracellular | 2.3.1.12 | XCV0473 or XCV3779 or XCV0475 or XCV0476 or XCV0611 or XCV1576 or XCV2303 or XCV3777 | -
MNXR3464_i: (S)-malate:NAD+ oxidoreductase | H(+) + NADH(2-) + oxaloacetate <=> NAD(+) + (S)-malate | intracellular | 1.1.1.299, 1.1.1.37, 1.1.1.38 | XCV1034 or MetaCyc_GJF8_1054_MONOMER | -
MNXR2338_i: (S)-malate hydro-lyase (fumarate-forming) | H2O + fumarate(2-) <=> (S)-malate | intracellular | 4.2.1.2 | XCV1517 or XCV1585 or MetaCyc_GJF8_1558_MONOMER or MetaCyc_GJF8_1627_MONOMER | -
MNXR60456_i: enzyme N6-(dihydrolipoyl)lysine:NAD+ oxidoreductase | H(+) + NADH(2-) + Enzyme N6-(lipoyl)lysine <=> dihydrolipoylprotein + NAD(+) | intracellular | 1.8.1.4 | XCV1576 or XCV2303 or XCV3777 or XCV1577 or XCV1578 or XCV0473 or XCV0475 or XCV0476 or XCV0611 or XCV3779 | -
MNXR15076_i: succinyl-CoA:enzyme N6-(dihydrolipoyl)lysine S-succinyltransferase | dihydrolipoylprotein + succinyl-CoA(5-) <=> CoA + [Dihydrolipoyllysine-residue succinyltransferase] S-succinyldihydrolipoyllysine | intracellular | 2.3.1.61 | XCV1577 or XCV1576 or XCV1578 or XCV2303 or XCV3777 | -
MNXR55831_i: GTP:oxaloacetate carboxy-lyase (adding GTP;phosphoenolpyruvate-forming) | H(+) + oxaloacetate + GTP <=> CO(2) + GDP(2-) + phosphoenolpyruvate | intracellular | 4.1.1.32 | XCV0858 | -
MNXR57656_i: ITP:oxaloacetate carboxy-lyase (adding ITP; phosphoenolpyruvate-forming) | H(+) + CO(2) + phosphoenolpyruvate + IDP <=> ITP(3-) + oxaloacetate | intracellular | 4.1.1.32, 4.1.1.49 | XCV0858 | -
MNXR59181_i: Succinate:CoA ligase (IDP-forming) | H(+) + phosphate + IDP + succinyl-CoA(5-) <=> CoA + succinate(2-) + ITP(3-) | intracellular | 6.2.1.4 | XCV3348 or XCV3349 | -
MNXR4958_i: Succinate:CoA ligase (ADP-forming) | ADP + phosphate + succinyl-CoA(5-) <=> CoA + succinate(2-) + ATP | intracellular | 6.2.1.4, 6.2.1.5 | XCV3348 or XCV3349 | -
MNXR55927_i: Succinate:CoA ligase (GDP-forming) | H(+) + CoA + succinate(2-) + GTP <=> GDP(2-) + phosphate + succinyl-CoA(5-) | intracellular | 6.2.1.4 | XCV3348 or XCV3349 | -
MNXR35686_i: Succinate:ubiquinone oxidoreductase | succinate(2-) + Ubiquinone <=> Ubiquinol + fumarate(2-) | intracellular | 1.3.5.1 | XCV2241 or XCV2242 or XCV2243 or XCV2245 | -
MNXR35657_i: Isocitrate:NADP+ oxidoreductase | H(+) + oxalatosuccinate(3-) + NADPH <=> NADP(+) + isocitrate(3-) | intracellular | 1.1.1.42 | XCV3960 or XCV1076 | -
MNXR30609_i: isocitrate hydro-lyase (cis-aconitate-forming) | H2O + cis-aconitate(3-) <=> isocitrate(3-) | intracellular | 4.2.1.3 | XCV1158 or XCV1924 or XCV1927 | -

Genes: XCV0475, XCV0476, XCV0611, XCV3580, XCV3581, XCV0473, XCV1576, XCV2303, XCV3777, XCV3779, MetaCyc_GJF8_235_MONOMER, MetaCyc_GJF8_483_MONOMER, MetaCyc_GJF8_484_MONOMER, MetaCyc_GJF8_621_MONOMER, XCV1577, XCV1578, XCV3348, XCV3349, XCV3960, XCV1076, MetaCyc_GJF8_4065_MONOMER, XCV1517, XCV1585, MetaCyc_GJF8_1558_MONOMER, MetaCyc_GJF8_1627_MONOMER, XCV1158, XCV1924, XCV1927, MetaCyc_GJF8_1193_MONOMER, MetaCyc_GJF8_1980_MONOMER, MetaCyc_GJF8_1983_MONOMER, XCV3504, MetaCyc_GJF8_3607_MONOMER, XCV1034, MetaCyc_GJF8_1054_MONOMER, XCV0858, XCV2241, XCV2242, XCV2243, XCV2245